# Lipid metabolism > lipid trafficking > endoplasmic reticulum-plastid lipid transfer > phospholipid transverse translocation > ALA-ALIS flippase complex > P4-type ATPase component ALA

Organism: Ceratophyllum demersum
Source: MapMan bin assignment (PLAZA 5.0)

Genes assigned to this bin (13):
CDE02G2408 CDE03G0349 CDE03G0393 CDE04G0082 CDE04G1308 CDE04G2882 CDE04G3434 CDE06G1118 CDE06G1138 CDE06G2659 CDE07G0131 CDE10G1354 CDE11G0168

Identifier: 5.8.2.1.1.1
Parent bin: Lipid metabolism > lipid trafficking > endoplasmic reticulum-plastid lipid transfer > phospholipid transverse translocation > ALA-ALIS flippase complex
